Hexose metabolism in Actinobacillus indolicus

Class: Carbohydrate metabolism. Proteins placed by automatic annotation (unreviewed entries).

Member: aldose 1-epimerase (EC 5.1.3.3). Genes: EXH44_08555 (A0A4P7CGU9)
  alpha-D-glucose = beta-D-glucose [RHEA:10264]
